Chondroitin sulfate biosynthesis in Microchloropsis gaditana

Class: Glycan metabolism. Proteins placed by automatic annotation (unreviewed entries).

Member: protein xylosyltransferase (EC 2.4.2.26). Genes: Naga_100050g3 (W7U9L2)
  L-seryl-[protein] + UDP-alpha-D-xylose = 3-O-(beta-D-xylosyl)-L-seryl-[protein] + UDP + H(+) [RHEA:50192]
